Selenocompound metabolism - Streptomyces cyclosori cg36
KEGG pathway aliq00450
Organism: Streptomyces cyclosori cg36
Derived from the reference map by orthology, which does not show that the pathway is active here.
Only part of this genome's gene assignments is listed here.
Class: Metabolism > Metabolism of other amino acids

Reactions
- Selenate => Adenylyl selenate. ATP + Selenate <=> Diphosphate + Adenylyl selenate (R04929, EC 2.7.7.4). Catalysed by sulfate adenylyltransferase subunit 2: cysD (AB5J87_36160).
